Organism: Leucocoprinus leucothites. Proteins placed by automatic annotation (unreviewed entries).

Sub-pathway: GMP from XMP (L-Gln route)
Step 1 of 1: GMP synthase (glutamine-hydrolyzing) (EC 6.3.5.2). Genes: D9756_003604 (A0A8H5G6D1)
  XMP + L-glutamine + ATP + H2O = GMP + L-glutamate + AMP + diphosphate + 2 H(+) [RHEA:11680]

Pathway: GMP biosynthesis (purine metabolism) in Leucocoprinus leucothites.
